Adenosylcobalamin biosynthesis in Brucella oryzae

Class: Cofactor biosynthesis. Proteins placed by automatic annotation (unreviewed entries).

Sub-pathway: cob(II)yrinate a,c-diamide from precorrin-2 (aerobic route)
Step 9 of 10: hydrogenobyrinic acid a,c-diamide synthase (glutamine-hydrolyzing) (EC 6.3.5.9). Genes: cobB (C3731_11805, A0A2S7IZ60)
  hydrogenobyrinate + 2 L-glutamine + 2 ATP + 2 H2O = hydrogenobyrinate a,c-diamide + 2 L-glutamate + 2 ADP + 2 phosphate + 2 H(+) [RHEA:12544]

Sub-pathway: cob(II)yrinate a,c-diamide from sirohydrochlorin (anaerobic route)
Step 6 of 10: cobalt-precorrin-5B (C(1))-methyltransferase (EC 2.1.1.195). Genes: cbiD (C3731_11815, A0A2S7IZ62)
  Co-precorrin-5B + S-adenosyl-L-methionine = Co-precorrin-6A + S-adenosyl-L-homocysteine [RHEA:26285]

Sub-pathway: adenosylcobalamin from cob(II)yrinate a,c-diamide
Step 2 of 7: corrinoid adenosyltransferase (EC 2.5.1.17). Genes: C3731_06990 (A0A2S7J1E4)
  2 cob(II)yrinate a,c diamide + reduced [electron-transfer flavoprotein] + 2 ATP = 2 adenosylcob(III)yrinate a,c-diamide + 2 triphosphate + oxidized [electron-transfer flavoprotein] + 3 H(+) [RHEA:11528]
  2 cob(II)alamin + reduced [electron-transfer flavoprotein] + 2 ATP = 2 adenosylcob(III)alamin + 2 triphosphate + oxidized [electron-transfer flavoprotein] + 3 H(+) [RHEA:28671]
Step 2 of 7: corrinoid adenosyltransferase (EC 2.5.1.17). Genes: cobO (C3731_11860, A0A2S7IZ71)
  2 cob(II)alamin + reduced [electron-transfer flavoprotein] + 2 ATP = 2 adenosylcob(III)alamin + 2 triphosphate + oxidized [electron-transfer flavoprotein] + 3 H(+) [RHEA:28671]
  2 cob(II)yrinate a,c diamide + reduced [electron-transfer flavoprotein] + 2 ATP = 2 adenosylcob(III)yrinate a,c-diamide + 2 triphosphate + oxidized [electron-transfer flavoprotein] + 3 H(+) [RHEA:11528]
Step 5 of 7: adenosylcobinamide-phosphate guanylyltransferase (EC 2.7.7.62); adenosylcobinamide kinase (EC 2.7.1.156). Genes: C3731_11875 (A0A2S7IZP9)
  adenosylcob(III)inamide phosphate + GTP + H(+) = adenosylcob(III)inamide-GDP + diphosphate [RHEA:22712]
  adenosylcob(III)inamide + GTP = adenosylcob(III)inamide phosphate + GDP + H(+) [RHEA:15765]
  adenosylcob(III)inamide + ATP = adenosylcob(III)inamide phosphate + ADP + H(+) [RHEA:15769]
Step 7 of 7: adenosylcobinamide-GDP ribazoletransferase (EC 2.7.8.26). Genes: cobS (C3731_02205, A0A2S7J569)
  alpha-ribazole + adenosylcob(III)inamide-GDP = adenosylcob(III)alamin + GMP + H(+) [RHEA:16049]
  alpha-ribazole 5'-phosphate + adenosylcob(III)inamide-GDP = adenosylcob(III)alamin 5'-phosphate + GMP + H(+) [RHEA:23560]

Not placed at a step:
Member: threonine-phosphate decarboxylase (EC 4.1.1.81). Genes: C3731_11800 (A0A2S7IZ63)
  O-phospho-L-threonine + H(+) = (R)-1-aminopropan-2-yl phosphate + CO2 [RHEA:11492]
Other members. Genes: C3731_22105 (A0A2S7ITY7), C3731_11760 (A0A2S7IZ42), C3731_11765 (A0A2S7IZ52), C3731_11750 (A0A2S7IZ55), cobD (C3731_11795, A0A2S7IZ64), cobQ (C3731_11890, A0A2S7IZ76), cobJ (C3731_11770, A0A2S7IZB7), C3731_11820 (A0A2S7IZC7), cobM (C3731_11825, A0A2S7IZI7)
